A KEGG organism pathway
Organism: Tepidiforma flava (Prokaryotes > Bacteria > Chloroflexota > Tepidiforma)
Derived from the reference map by orthology, which does not show that the pathway is active here.

Reaction sequence 1
1) D-Glucose 1-phosphate => dTDP-glucose. dTTP + D-Glucose 1-phosphate <=> Diphosphate + dTDP-glucose (R02328, EC 2.7.7.24). Catalysed by glucose-1-phosphate thymidylyltransferase: O0235_09945.
2) dTDP-glucose => dTDP-4-oxo-6-deoxy-D-glucose. dTDP-glucose <=> dTDP-4-oxo-6-deoxy-D-glucose + H2O (R06513, EC 4.2.1.46). Catalysed by dTDP-glucose 4,6-dehydratase: rfbB (O0235_09940).
3) dTDP-4-oxo-6-deoxy-D-glucose <=> dTDP-4-dehydro-beta-L-rhamnose (R06514, EC 5.1.3.13). Catalysed by dTDP-4-dehydrorhamnose 3,5-epimerase: rfbC (O0235_09660).
4) dTDP-4-dehydro-beta-L-rhamnose => dTDP-L-rhamnose. dTDP-L-rhamnose + NADP+ <=> dTDP-4-dehydro-beta-L-rhamnose + NADPH + H+ (R02777, EC 1.1.1.133). Catalysed by dTDP-4-dehydrorhamnose reductase: rfbD (O0235_09650).

Further reactions
  D-Glucose 6-phosphate <=> 1D-myo-Inositol 3-phosphate (R07324, EC 5.5.1.4). Catalysed by myo-inositol-1-phosphate synthase: O0235_07790.
  1D-myo-Inositol 3-phosphate => myo-Inositol. 1D-myo-Inositol 3-phosphate + H2O <=> myo-Inositol + Orthophosphate (R01187, EC 3.1.3.25). Catalysed by myo-inositol-1(or 4)-monophosphatase: O0235_00655, O0235_05610, O0235_13920.
  myo-Inositol => 2,4,6/3,5-Pentahydroxycyclohexanone. myo-Inositol + NAD+ <=> 2,4,6/3,5-Pentahydroxycyclohexanone + NADH + H+ (R01183, EC 1.1.1.18). Catalysed by myo-inositol 2-dehydrogenase / D-chiro-inositol 1-dehydrogenase: O0235_08630.
  D-Glucose => D-Glucose 6-phosphate. ATP + D-Glucose <=> ADP + D-Glucose 6-phosphate (R00299, EC 2.7.1.2). Catalysed by glucokinase: O0235_11145.

The pathway described above: Streptomycin biosynthesis - Tepidiforma flava
KEGG pathway tfla00521
Class: Metabolism > Biosynthesis of other secondary metabolites

Modules complete in this genome
  dTDP-L-Rha biosynthesis, Glc-1P => dTDP-L-Rha (M00793)
